L-arginine biosynthesis in Streptomyces sviceus ATCC 29083

Class: Amino-acid biosynthesis. Proteins placed by automatic annotation (unreviewed entries).

Sub-pathway: N(2)-acetyl-L-ornithine from L-glutamate
Step 1 of 4: amino-acid N-acetyltransferase (EC 2.3.1.1); glutamate N-acetyltransferase (EC 2.3.1.35). Genes: argJ (SSEG_10033, B5I4Z8)
  L-glutamate + acetyl-CoA = N-acetyl-L-glutamate + CoA + H(+) [RHEA:24292]
  N(2)-acetyl-L-ornithine + L-glutamate = N-acetyl-L-glutamate + L-ornithine [RHEA:15349]
Step 2 of 4: acetylglutamate kinase (EC 2.7.2.8). Genes: argB (SSEG_10032, B5I4Z7)
  N-acetyl-L-glutamate + ATP = N-acetyl-L-glutamyl 5-phosphate + ADP [RHEA:14629]
Step 3 of 4: N-acetyl-gamma-glutamyl-phosphate reductase (EC 1.2.1.38). Genes: argC (SSEG_02662, B5HTW4), argC (SSEG_10034, B5I4Z9)
  N-acetyl-L-glutamate 5-semialdehyde + phosphate + NADP(+) = N-acetyl-L-glutamyl 5-phosphate + NADPH + H(+) [RHEA:21588]
Step 4 of 4: acetylornithine transaminase (EC 2.6.1.11). Genes: argD (SSEG_10031, B5I4Z6)
  N(2)-acetyl-L-ornithine + 2-oxoglutarate = N-acetyl-L-glutamate 5-semialdehyde + L-glutamate [RHEA:18049]

Sub-pathway: carbamoyl phosphate from bicarbonate
Step 1 of 1: carbamoyl-phosphate synthase (glutamine-hydrolyzing) (EC 6.3.5.5). Genes: carA (SSEG_09613, B5I002)
  hydrogencarbonate + L-glutamine + 2 ATP + H2O = carbamoyl phosphate + L-glutamate + 2 ADP + phosphate + 2 H(+) [RHEA:18633]
  L-glutamine + H2O = L-glutamate + NH4(+) [RHEA:15889]
Step 1 of 1: carbamoyl-phosphate synthase (glutamine-hydrolyzing) (EC 6.3.5.5); carbamoyl-phosphate synthase (ammonia) (EC 6.3.4.16). Genes: carB (SSEG_09612, B5I001)
  hydrogencarbonate + L-glutamine + 2 ATP + H2O = carbamoyl phosphate + L-glutamate + 2 ADP + phosphate + 2 H(+) [RHEA:18633]
  hydrogencarbonate + NH4(+) + 2 ATP = carbamoyl phosphate + 2 ADP + phosphate + 2 H(+) [RHEA:18029]

Sub-pathway: L-arginine from L-ornithine and carbamoyl phosphate
Step 2 of 3: argininosuccinate synthase (EC 6.3.4.5). Genes: argG (SSEG_11149, D6XAW4)
  L-citrulline + L-aspartate + ATP = 2-(N(omega)-L-arginino)succinate + AMP + diphosphate + H(+) [RHEA:10932]
Step 3 of 3: argininosuccinate lyase (EC 4.3.2.1). Genes: argH (SSEG_06719, B5I4Y4)
  2-(N(omega)-L-arginino)succinate = fumarate + L-arginine [RHEA:24020]

Not placed at a step:
Other members. Genes: argR (SSEG_06730, B5I4Z5)
